A KEGG organism pathway
Organism: Phyllostomus discolor (pale spear-nosed bat) (Eukaryotes > Animals > Mammals > Chiroptera)
Projected from a reference pathway through KEGG orthologs, so not all of it need apply to this organism.

Interactions and regulation (reference wiring, genes placed by orthology):
  Angiotensin II activates AGTR1.
  ACE2 has lost its interaction with Angiotensin (1-7).
  Angiotensin (1-7) has lost its interaction with MAS1.
  CYBB activates Superoxide/Hydrogen peroxide.
  Superoxide/Hydrogen peroxide activates NFKB1/RELA.
  NFKB1/RELA induces expression of TNF, IL6, IL1B, IL12A/IL12B, 114499511 [MMP3]/114500132 [MMP3], MMP1, 114503562 [CCL2] and CXCL8/118499766 [IL8].
  TNF activates TNFRSF1A.
  TNFRSF1A indirectly activates NFKBIA/NFKBIB.
  HBEGF activates EGFR.
  ADAM17 activates TNF, HBEGF and IL6R.
  RNA has lost its interaction with the complex of RPS2 group (RPS2, RPS3, RPS5, RPS7, RPS8, RPS9, RPS10, RPS11, RPS12, RPS13, RPS14, RPS15, RPS16, RPS17, RPS18, RPS19, RPS20, RPS21, RPS23, RPS27A, RPS28, RPS29, FAU, RPSA, 114492077 [RP-S2e], 114493266 [RP-S2e], 114491833 [RP-S3e], 114505265 [RP-S3Ae], 114505675 [RP-S3Ae], 114507593 [RP-S3Ae], 114507696 [RP-S4e], 114505282 [RP-S6e], 114500554 [RP-S13e], 114498764 [RP-S14e], 114498086 [RP-S15e], 114493803 [RP-S15Ae], 114498717 [RP-S15Ae], 118499356 [RP-S15Ae], 114507007 [RP-S19e], 114494184 [RP-S20e], 114496537 [RP-S23e], 114495335 [RP-S24e], 114507522 [RP-S24e], 114497783 [RP-S27Ae], 118498028 [RP-S29e]) + RPL3L group (RPL3L, RPL3, RPL5, RPL8, RPL9, RPL10L, RPL10, RPL10A, RPL11, RPL12, RPL13, RPL14, RPL18A, RPL19, RPL22L1, RPL22, RPL23, RPL24, RSL24D1, RPL26L1, RPL26, RPL30, RPL35, RPL37, RPL38, UBA52, RPLP0, RPLP1, RPLP2, 114495512 [RP-L4e], 114511201 [RP-L5e], 114503990 [RP-L7e], 114497089 [RP-L7Ae], 114501300 [RP-L9e], 114499249 [RP-L14e], 114495065 [RP-L18Ae], 114492220 [RP-L19e], 114506918 [RP-L22e], 114492291 [RP-L23Ae], 114513309 [RP-L23Ae], 118498547 [RP-L24e], 114498695 [RP-L26e], 114509646 [RP-L28e], 114510937 [RP-L32e], 114497039 [RP-L35e], 118502267 [RP-L36e], 114497880 [RP-L37e], 114498855 [RP-L37Ae], 114504241 [RP-L39e], 114496160 [RP-L40e], 114499520 [RP-L40e], 114512124 [RP-L40e], 114513188 [RP-L40e], 114490777 [RP-LP0], 114496558 [RP-LP1], 114496896 [RP-LP1]).
  IL6 activates IL6R.
  IL6R activates IL6ST.
  IL6ST activates JAK1.
  JAK1 activates STAT3.
  STAT3 activates NFKB1/RELA.
  IL6 activates the complex of IL6R + IL6ST.
  The complex of IL6R + IL6ST activates JAK1.
  SYK activates PIK3CA group (PIK3CA, PIK3CD, PIK3CB, PIK3R3, PIK3R1, PIK3R2) and PLCG1/PLCG2.
  PLCG1/PLCG2 activates Diacylglycerol.
  Diacylglycerol activates PRKCA/PRKCB/PRKCG.
  TLR2/TLR4 activates MYD88.
  MYD88 activates IRAK1/IRAK4.
  IRAK1/IRAK4 activates TRAF6.
  TRAF6 activates the complex of MAP3K7 + TAB2.
  TLR7/TLR8 activates IRAK1/IRAK4.
  TLR3 activates TRAF3.
  TRAF3 activates the complex of IKBKE + TBK1.
  The complex of IKBKE + TBK1 activates IRF3 by phosphorylation.
  IRF3 induces expression of 114490401 [IFNA] group (114490401 [IFNA], 114490854 [IFNA], 114502765 [IFNA], 114502773 [IFNA], 114503306 [IFNA]) and IFNB1.
  MAP3K7 indirectly activates MAPK10/MAPK8/MAPK9.
  MAP3K7 activates CHUK/IKBKB/IKBKG by phosphorylation.
  MAPK10/MAPK8/MAPK9 activates JUN/FOS by phosphorylation.
  CHUK/IKBKB/IKBKG phosphorylates NFKBIB/NFKBIA.
  NFKB1/RELA induces expression of NLRP3.
  ISG15 binds IFIH1.
  IFIH1 activates MAVS.
  MAVS activates TRAF3.
  RIGI activates MAVS.
  CASP1 activates IL1B.
  ISG15 binds IRF3.
  CGAS activates Cyclic GMP-AMP.
  Cyclic GMP-AMP activates STING1.
  STING1 binds TBK1.
  TBK1 activates IRF3.
  IFNAR1/IFNAR2 binds JAK1/TYK2.
  JAK1/TYK2 activates STAT1 and STAT2 by phosphorylation.
  STAT2 binds IRF9.
  IRF9 induces expression of ADAR, 114491969 [OAS]/114509361 [OAS]/114510048 [OAS], MX1/MX2 and EIF2AK2.
  STAT1 binds IRF9.
  C1QA group (C1QA, C1QB, C1QC, C1R, C1S) activates C2 and 114494413 [C4].
  CFB activates C3.
  C3 activates C3AR1.
  C5 activates C5 group (C5, C6, C7, C8A, C8B, C8G, C9, 114510993 [C7]).
  C6 group (C6, C7, C8A, C8B, C8G, C9, 114510993 [C7]) activates C5 group.
  MBL2/114497120 [MBL]/114497914 [MBL] activates MASP1/MASP2.
  MASP1/MASP2 activates MASP1 and F2.
  F2 activates F13A1/F13B.

Genes:
  PIK3CA (114490993): LOW QUALITY PROTEIN: phosphatidylinositol 4,5-bisphosphate 3-kinase catalytic subunit alpha isoform [K00922; EC 2.7.1.153]
  PIK3CD (114497407): phosphatidylinositol 4,5-bisphosphate 3-kinase catalytic subunit delta isoform isoform X1 [K00922; EC 2.7.1.153]
  PIK3CB (114501452): phosphatidylinositol 4,5-bisphosphate 3-kinase catalytic subunit beta isoform isoform X1 [K00922; EC 2.7.1.153]
  PLCG1 (114506303): LOW QUALITY PROTEIN: 1-phosphatidylinositol 4,5-bisphosphate phosphodiesterase gamma-1 [K01116; EC 3.1.4.11]
  ACE (114502602): angiotensin-converting enzyme [K01283; EC 3.4.15.1]
  F2 (114499912): prothrombin [K01313; EC 3.4.21.5]
  C1R (114513729): LOW QUALITY PROTEIN: complement C1r subcomponent [K01330; EC 3.4.21.41]
  C1S (114513721): LOW QUALITY PROTEIN: complement C1s subcomponent [K01331; EC 3.4.21.42]
  C2 (114494189): complement C2 [K01332; EC 3.4.21.43]
  CFB (114494197): complement factor B [K01335; EC 3.4.21.47]
  CASP1 (114500801): caspase-1 isoform X3 [K01370; EC 3.4.22.36]
  MMP1 (114499949): interstitial collagenase [K01388; EC 3.4.24.7]
  114499511: LOW QUALITY PROTEIN: stromelysin-1-like [K01394; EC 3.4.24.17]
  114500132: stromelysin-1-like [K01394; EC 3.4.24.17]
  NFKB1 (114492465): nuclear factor NF-kappa-B p105 subunit isoform X3 [K02580]
  NFKBIB (114511645): NF-kappa-B inhibitor beta [K02581]
  PIK3R3 (114496100): phosphatidylinositol 3-kinase regulatory subunit gamma isoform X1 [K02649]
  PIK3R1 (114501063): phosphatidylinositol 3-kinase regulatory subunit alpha isoform X1 [K02649]
  PIK3R2 (114502559): phosphatidylinositol 3-kinase regulatory subunit beta [K02649]
  PRKCA (114502829): protein kinase C alpha type [K02677; EC 2.7.11.13]
  RPL10A (114494762): large subunit ribosomal protein L10Ae [K02865]
  RPL10L (114492775): large subunit ribosomal protein L10e [K02866]
  RPL10 (114505069): large subunit ribosomal protein L10e [K02866]
  RPL11 (114496086): large subunit ribosomal protein L11e [K02868]
  RPL12 (114502421): 60S ribosomal protein L12 [K02870]
  RPL13 (114488304): large subunit ribosomal protein L13e [K02873]
  114499249: large subunit ribosomal protein L14e [K02875]
  RPL14 (114501884): large subunit ribosomal protein L14e [K02875]
  114495065: large subunit ribosomal protein L18Ae [K02882]
  RPL18A (114502637): large subunit ribosomal protein L18Ae [K02882]
  114492220: large subunit ribosomal protein L19e [K02885]
  RPL19 (114503568): large subunit ribosomal protein L19e [K02885]
  RPL22L1 (114490574): large subunit ribosomal protein L22e [K02891]
  RPL22 (114496266): large subunit ribosomal protein L22e [K02891]
  114506918: large subunit ribosomal protein L22e [K02891]
  114492291: 60S ribosomal protein L23a [K02893]
  114513309: 60S ribosomal protein L23a-like [K02893]
  RPL23 (114502645): large subunit ribosomal protein L23e [K02894]
  RPL24 (114490466): large subunit ribosomal protein L24e [K02896]
  RSL24D1 (114492535): large subunit ribosomal protein L24e [K02896]
  118498547: large subunit ribosomal protein L24e [K02896]
  114498695: large subunit ribosomal protein L26e [K02898]
  RPL26L1 (114509543): large subunit ribosomal protein L26e [K02898]
  RPL26 (114515219): large subunit ribosomal protein L26e [K02898]
  114509646: 60S ribosomal protein L28-like [K02903]
  RPL30 (114514479): 60S ribosomal protein L30 [K02908]
  114510937: 60S ribosomal protein L32-like [K02912]
  114497039: large subunit ribosomal protein L35e [K02918]
  RPL35 (114499551): large subunit ribosomal protein L35e [K02918]
  118502267: LOW QUALITY PROTEIN: 60S ribosomal protein L36-like [K02920]
  114498855: 60S ribosomal protein L37a-like [K02921]
  114497880: 60S ribosomal protein L37-like [K02922]
  RPL37 (114504005): 60S ribosomal protein L37 [K02922]
  RPL38 (114503227): large subunit ribosomal protein L38e [K02923]
  114504241: 60S ribosomal protein L39-like [K02924]
  RPL3L (114508502): large subunit ribosomal protein L3e [K02925]
  RPL3 (114513163): large subunit ribosomal protein L3e [K02925]
  114496160: ubiquitin-like [K02927]
  114499520: LOW QUALITY PROTEIN: uncharacterized protein LOC114499520 [K02927]
  UBA52 (114502682): ubiquitin-60S ribosomal protein L40 [K02927]
  114512124: ubiquitin-60S ribosomal protein L40-like [K02927]
  114513188: ubiquitin-60S ribosomal protein L40-like [K02927]
  114495512: LOW QUALITY PROTEIN: 60S ribosomal protein L4-like [K02930]
  RPL5 (114496114): large subunit ribosomal protein L5e [K02932]
  114511201: large subunit ribosomal protein L5e [K02932]
  114497089: LOW QUALITY PROTEIN: 60S ribosomal protein L7a-like [K02936]
  114503990: 60S ribosomal protein L7-like [K02937]
  RPL8 (114514576): large subunit ribosomal protein L8e [K02938]
  RPL9 (114493009): large subunit ribosomal protein L9e [K02940]
  114501300: large subunit ribosomal protein L9e [K02940]
  114490777: large subunit ribosomal protein LP0 [K02941]
  RPLP0 (114509717): large subunit ribosomal protein LP0 [K02941]
  RPLP1 (114492489): 60S acidic ribosomal protein P1 [K02942]
  114496558: 60S acidic ribosomal protein P1-like [K02942]
  114496896: 60S acidic ribosomal protein P1-like [K02942]
  RPLP2 (114499354): large subunit ribosomal protein LP2 [K02943]
  RPS10 (114494288): small subunit ribosomal protein S10e [K02947]
  RPS11 (114510976): small subunit ribosomal protein S11e [K02949]
  RPS12 (114494258): small subunit ribosomal protein S12e [K02951]
  RPS13 (114499360): small subunit ribosomal protein S13e [K02953]
  114500554: small subunit ribosomal protein S13e [K02953]
  114498764: 40S ribosomal protein S14-like [K02955]
  RPS14 (114509371): 40S ribosomal protein S14 [K02955]
  114493803: 40S ribosomal protein S15a-like [K02957]
  114498717: uncharacterized protein LOC114498717 [K02957]
  118499356: 40S ribosomal protein S15a-like [K02957]
  114498086: small subunit ribosomal protein S15e [K02958]
  RPS15 (114502688): small subunit ribosomal protein S15e [K02958]
  RPS16 (114510988): small subunit ribosomal protein S16e [K02960]
  RPS17 (114488544): small subunit ribosomal protein S17e [K02962]
  RPS18 (114495133): small subunit ribosomal protein S18e [K02964]
  114507007: small subunit ribosomal protein S19e [K02966]
  RPS19 (114511632): small subunit ribosomal protein S19e [K02966]
  114494184: 40S ribosomal protein S20-like [K02969]
  RPS20 (114514605): 40S ribosomal protein S20 [K02969]
  RPS21 (114506710): small subunit ribosomal protein S21e [K02971]
  114496537: small subunit ribosomal protein S23e [K02973]
  RPS23 (114498261): small subunit ribosomal protein S23e [K02973]
  114495335: 40S ribosomal protein S24-like [K02974]
  114507522: 40S ribosomal protein S24-like [K02974]
  114497783: ubiquitin-like [K02977]
  RPS27A (114499254): ubiquitin-40S ribosomal protein S27a [K02977]
  RPS28 (114503260): small subunit ribosomal protein S28e [K02979]
  RPS29 (114492657): 40S ribosomal protein S29 [K02980]
  118498028: 40S ribosomal protein S29-like [K02980]
  114492077: LOW QUALITY PROTEIN: 40S ribosomal protein S2-like [K02981]
  114493266: LOW QUALITY PROTEIN: 40S ribosomal protein S2-like [K02981]
  RPS2 (114500143): 40S ribosomal protein S2 [K02981]
  FAU (114499321): small subunit ribosomal protein S30e [K02983]
  114505265: LOW QUALITY PROTEIN: 40S ribosomal protein S3a-like [K02984]
  114505675: 40S ribosomal protein S3a-like [K02984]
  114507593: LOW QUALITY PROTEIN: 40S ribosomal protein S3a-like [K02984]
  114491833: small subunit ribosomal protein S3e [K02985]
  RPS3 (114500129): small subunit ribosomal protein S3e [K02985]
  114507696: 40S ribosomal protein S4, X isoform-like [K02987]
  RPS5 (114511698): small subunit ribosomal protein S5e [K02989]
  114505282: 40S ribosomal protein S6-like [K02991]
  RPS7 (114499886): small subunit ribosomal protein S7e [K02993]
  RPS8 (114497576): small subunit ribosomal protein S8e [K02995]
  RPS9 (114511519): small subunit ribosomal protein S9e [K02997]
  RPSA (114502008): small subunit ribosomal protein SAe [K02998]
  TNF (114495334): tumor necrosis factor isoform X1 [K03156]
  TNFRSF1A (114514124): tumor necrosis factor receptor superfamily member 1A [K03158]
  TRAF3 (114492329): TNF receptor-associated factor 3 isoform X1 [K03174]
  TRAF6 (114500758): TNF receptor-associated factor 6 [K03175; EC 2.3.2.27]
  VWF (114513096): von Willebrand factor isoform X1 [K03900]
  114503584: fibrinogen alpha chain [K03903]
  FGB (114503318): fibrinogen beta chain [K03904]
  FGG (114503077): fibrinogen gamma chain [K03905]
  F13B (114512478): coagulation factor XIII B polypeptide [K03906]
  F13A1 (114497916): coagulation factor XIII A chain [K03917; EC 2.3.2.13]
  C1QA (114497189): complement C1q subcomponent subunit A [K03986]
  C1QB (114497365): complement C1q subcomponent subunit B [K03987]
  C1QC (114497364): complement C1q subcomponent subunit C [K03988]
  114494413: complement C4-A-like [K03989]
  C3 (114502979): complement C3 [K03990]
  MBL2 (114497086): mannose-binding protein C [K03991]
  114497120: mannose-binding protein A-like [K03991]
  114497914: mannose-binding protein A-like [K03991]
  MASP1 (114490965): mannan-binding lectin serine protease 1 [K03992; EC 3.4.21.-]
  MASP2 (114496855): mannan-binding lectin serine protease 2 isoform X1 [K03993; EC 3.4.21.104]
  C5 (114511528): complement C5 isoform X1 [K03994]
  C6 (114506512): complement component C6 [K03995]
  C7 (114505573): complement component C7 [K03996]
  114510993: complement component 7 [K03996]
  C8A (114497551): complement component C8 alpha chain isoform X1 [K03997]
  C8B (114497529): complement component C8 beta chain [K03998]
  C8G (114510567): complement component C8 gamma chain [K03999]
  C9 (114511421): complement component C9 [K04000]
  C3AR1 (114513527): C3a anaphylatoxin chemotactic receptor [K04009]
  AGTR1 (114490804): type-1 angiotensin II receptor [K04166]
  MAS1 (114493776): proto-oncogene Mas [K04303]
  EGFR (114507607): epidermal growth factor receptor [K04361; EC 2.7.10.1]
  MAPK3 (114496946): mitogen-activated protein kinase 3 [K04371; EC 2.7.11.24]
  MAPK1 (114510156): mitogen-activated protein kinase 1 [K04371; EC 2.7.11.24]
  FOS (114493153): proto-oncogene c-Fos [K04379]
  TAB2 (114495234): TGF-beta-activated kinase 1 and MAP3K7-binding protein 2 isoform X2 [K04404]
  MAP3K7 (114493958): mitogen-activated protein kinase kinase kinase 7 isoform X1 [K04427; EC 2.7.11.25]
  MAPK10 (114492422): mitogen-activated protein kinase 10 isoform X1 [K04440; EC 2.7.11.24]
  MAPK8 (114496029): mitogen-activated protein kinase 8 [K04440; EC 2.7.11.24]
  MAPK9 (114509631): mitogen-activated protein kinase 9 isoform X2 [K04440; EC 2.7.11.24]
  MAPK14 (114493876): mitogen-activated protein kinase 14 isoform X1 [K04441; EC 2.7.11.24]
  MAPK13 (114493878): mitogen-activated protein kinase 13 isoform X2 [K04441; EC 2.7.11.24]
  MAPK12 (114513098): mitogen-activated protein kinase 12 [K04441; EC 2.7.11.24]
  MAPK11 (114513304): mitogen-activated protein kinase 11 isoform X2 [K04441; EC 2.7.11.24]
  JUN (114496428): transcription factor AP-1 [K04448]
  CHUK (114496345): inhibitor of nuclear factor kappa-B kinase subunit alpha isoform X1 [K04467; EC 2.7.11.10]
  IL1B (114500536): interleukin-1 beta isoform X2 [K04519]
  STAT3 (114502756): signal transducer and activator of transcription 3 isoform X1 [K04692]
  IRF9 (114492081): LOW QUALITY PROTEIN: interferon regulatory factor 9 [K04693]
  MYD88 (114501591): myeloid differentiation primary response protein MyD88 isoform X1 [K04729]
  IRAK1 (114505021): interleukin-1 receptor-associated kinase 1 isoform X3 [K04730; EC 2.7.11.1]
  IRAK4 (114514079): interleukin-1 receptor-associated kinase 4 [K04733; EC 2.7.11.1]
  NFKBIA (114492937): NF-kappa-B inhibitor alpha [K04734]
  RELA (114499888): transcription factor p65 [K04735]
  IL6R (114489094): interleukin-6 receptor subunit alpha isoform X1 [K05055]
  IL6ST (114502072): interleukin-6 receptor subunit beta [K05060]
  IFNAR1 (114490062): interferon alpha/beta receptor 1 [K05130]
  IFNAR2 (114490003): interferon alpha/beta receptor 2 [K05131]
  TLR3 (114508609): toll-like receptor 3 [K05401]
  TLR7 (114505233): toll-like receptor 7 [K05404]
  IL6 (114508090): interleukin-6 isoform X1 [K05405]
  IL12A (114491057): interleukin-12 subunit alpha [K05406]
  TBK1 (114513223): LOW QUALITY PROTEIN: serine/threonine-protein kinase TBK1 [K05410; EC 2.7.11.10]
  IRF3 (114511489): interferon regulatory factor 3 [K05411]
  114490401: interferon alpha [K05414]
  114490854: interferon alpha [K05414]
  114502765: interferon alpha [K05414]
  114502773: interferon alpha [K05414]
  114503306: interferon alpha [K05414]
  IFNB1 (114512515): interferon beta [K05415]
  CSF3 (114503848): granulocyte colony-stimulating factor [K05423]
  IL12B (114510060): interleukin-12 subunit beta [K05425]
  CSF2 (114510130): granulocyte-macrophage colony-stimulating factor [K05427]
  IL2 (114502552): interleukin-2 [K05429]
  SYK (114512580): tyrosine-protein kinase SYK isoform X1 [K05855; EC 2.7.10.2]
  PLCG2 (114488244): 1-phosphatidylinositol 4,5-bisphosphate phosphodiesterase gamma-2 isoform X2 [K05859; EC 3.1.4.11]
  ADAM17 (114499294): disintegrin and metalloproteinase domain-containing protein 17 isoform X1 [K06059; EC 3.4.24.86]
  SELP (114512149): P-selectin [K06496]
  NRP1 (114491428): neuropilin 1 [K06724]
  IKBKB (114508493): inhibitor of nuclear factor kappa-B kinase subunit beta isoform X1 [K07209; EC 2.7.11.10]
  IKBKG (114504586): NF-kappa-B essential modulator isoform X1 [K07210]
  IKBKE (114512155): LOW QUALITY PROTEIN: inhibitor of nuclear factor kappa-B kinase subunit epsilon [K07211; EC 2.7.11.10]
  HBEGF (114509723): proheparin-binding EGF-like growth factor isoform X1 [K08523]
  TMPRSS2 (114490622): transmembrane protease serine 2 isoform X1 [K09633; EC 3.4.21.122]
  ACE2 (114504693): angiotensin-converting enzyme 2 [K09708; EC 3.4.17.23]
  CXCL8 (114493304): interleukin-8 [K10030]
  118499766: interleukin 8 [K10030]
  TLR2 (114503036): toll-like receptor 2 [K10159]
  TLR4 (114510836): toll-like receptor 4 isoform X2 [K10160]
  TLR8 (114505753): toll-like receptor 8 [K10170]
  JAK1 (114498103): tyrosine-protein kinase JAK1 [K11217; EC 2.7.10.2]
  TYK2 (114502963): non-receptor tyrosine-protein kinase TYK2 isoform X2 [K11219; EC 2.7.10.2]
  STAT1 (114494120): signal transducer and activator of transcription 1-alpha/beta isoform X1 [K11220]
  STAT2 (114513273): signal transducer and activator of transcription 2 [K11221]
  ISG15 (114496818): ubiquitin-like protein ISG15 [K12159]
  RIGI (114511471): antiviral innate immune response receptor RIG-I [K12646; EC 5.6.2.6]
  IFIH1 (114495299): interferon-induced helicase C domain-containing protein 1 [K12647; EC 5.6.2.6]
  MAVS (114507072): mitochondrial antiviral-signaling protein [K12648]
  STING1 (114509793): stimulator of interferon genes protein isoform X1 [K12654]
  114496089: C-X-C motif chemokine 10 [K12671]
  CXCL10 (118499832): C-X-C motif chemokine 10 isoform X1 [K12671]
  NLRP3 (114515099): NACHT, LRR and PYD domains-containing protein 3 [K12800]
  ADAR (114488810): double-stranded RNA-specific adenosine deaminase isoform X3 [K12968; EC 3.5.4.37]
  114491969: 2'-5'-oligoadenylate synthase 1-like [K14216; EC 2.7.7.84]
  114509361: 2'-5'-oligoadenylate synthase 3 [K14216; EC 2.7.7.84]
  114510048: 2'-5'-oligoadenylate synthase 1 [K14216; EC 2.7.7.84]
  114503562: C-C motif chemokine 2 [K14624]
  MX1 (114490478): interferon-induced GTP-binding protein Mx1 [K14754]
  MX2 (114490713): interferon-induced GTP-binding protein Mx2 [K14754]
  EIF2AK2 (114500200): interferon-induced, double-stranded RNA-activated protein kinase [K16195; EC 2.7.11.1]
  CGAS (114495020): cyclic GMP-AMP synthase isoform X1 [K17834; EC 2.7.7.86]
  PRKCB (114494685): LOW QUALITY PROTEIN: protein kinase C beta type [K19662; EC 2.7.11.13]
  PRKCG (114511158): protein kinase C gamma type [K19663; EC 2.7.11.13]
  CYBB (114505382): NADPH oxidase 2 [K21421; EC 1.-.-.-]

The pathway described above: Coronavirus disease - COVID-19 - Phyllostomus discolor (pale spear-nosed bat)
KEGG pathway pdic05171
Class: Human Diseases > Infectious disease: viral
